Target: Krtap5-5
Organism: Mus musculus (translated from human by orthology)
Identifier: Q2TA51
Protein name: Keratin-associated protein 5-5

Regulation collected from pathway and interaction resources:
1. E2f4 (Transcription factor E2F4) regulates transcription of Krtap5-5 [HTRIdb; PMID 17531812]
2. Binding partners, no direction known: Adamtsl4 [HuRI, IntAct; PMID 25416956, 32296183]; Akp3 [HuRI, InnateDB, IntAct; PMID 25416956, 32296183]; Alpg [HuRI, InnateDB, IntAct; PMID 25416956, 32296183]; Alpi [HuRI, InnateDB, IntAct; PMID 25416956, 32296183]; Bmp7 [HuRI, InnateDB; PMID 25416956]; Catsper1 [HuRI, IntAct; PMID 25416956, 32296183]; Chic2 [HuRI, IntAct; PMID 25416956, 32296183]; Chrd [HuRI, IntAct; PMID 25416956, 32296183]; Cnnm3 [HuRI, IntAct; PMID 25416956, 32296183]; Crct1 [HuRI, IntAct; PMID 25416956, 32296183]; Ctsz [HuRI, IntAct; PMID 21516116, 25416956, 31515488, 32296183]; Dock2 [HuRI, IntAct; PMID 25416956, 32296183]; Fam161a [HuRI, IntAct; PMID 25416956, 32296183]; Glrx3 [HuRI, IntAct; PMID 25416956, 32296183]; Gm14444 [HuRI, IntAct; PMID 25416956, 32296183]; Gm38119 [HuRI, IntAct; PMID 25416956, 29892012, 31515488, 32296183]; Hoxa1 [HuRI, IntAct; PMID 25416956, 32296183]; Klhl38 [HuRI, IntAct; PMID 25416956, 32296183]; Krtap10-10 [HuRI, IntAct; PMID 25416956, 32296183]; Krtap10-20 [HuRI, IntAct; PMID 25416956, 32296183]; Krtap10-21 [HuRI, IntAct; PMID 25416956, 32296183]; Krtap10-22 [HuRI, IntAct; PMID 25416956, 32296183]; Krtap10-23 [HuRI, IntAct; PMID 25416956, 32296183]; Krtap10-24 [HuRI, IntAct; PMID 25416956, 32296183]; Krtap10-25 [HuRI, IntAct; PMID 25416956, 32296183]; Krtap10-26 [HuRI, IntAct; PMID 25416956, 32296183]; Krtap10-27 [HuRI, IntAct; PMID 25416956, 32296183]; Krtap10-28 [HuRI, IntAct; PMID 25416956, 32296183]; Krtap10-29 [HuRI, IntAct; PMID 25416956, 32296183]; Krtap10-30 [HuRI, IntAct; PMID 25416956, 32296183]
3. Binding partners, no direction known: Krtap10-31 [HuRI, IntAct; PMID 25416956, 32296183]; Krtap10-32 [HuRI, IntAct; PMID 25416956, 32296183]; Krtap10-33 [HuRI, IntAct; PMID 25416956, 32296183]; Krtap10-34 [HuRI, IntAct; PMID 25416956, 32296183]; Krtap10-4 [HuRI, IntAct; PMID 25416956, 32296183]; Krtap11-1 [HuRI, IntAct; PMID 32296183]; Krtap12-1 [HuRI, IntAct; PMID 25416956, 32296183]; Krtap12-20 [HuRI, IntAct; PMID 25416956, 32296183]; Krtap12-21 [HuRI, IntAct; PMID 25416956, 32296183]; Krtap12-22 [HuRI, IntAct; PMID 25416956, 32296183]; Krtap12-23 [HuRI, IntAct; PMID 25416956, 32296183]; Krtap4-13 [HuRI, IntAct; PMID 25416956, 32296183]; Krtap4-2 [HuRI, IntAct; PMID 25416956, 32296183]; Krtap4-24 [HuRI, IntAct; PMID 25416956, 32296183]; Krtap4-25 [HuRI, IntAct; PMID 25416956, 32296183]; Krtap4-26 [HuRI, IntAct; PMID 25416956, 32296183]; Krtap4-6 [HuRI, IntAct; PMID 25416956, 32296183]; Krtap4-7 [HuRI, IntAct; PMID 25416956, 32296183]; Krtap9-1 [HuRI, IntAct; PMID 25416956, 32296183]; Krtap9-20 [HuRI, IntAct; PMID 25416956, 32296183]; Krtap9-21 [HuRI, IntAct; PMID 25416956, 32296183]; Krtap9-22 [HuRI, IntAct; PMID 25416956, 32296183]; Lce1a1 [HuRI, IntAct; PMID 25416956, 29892012, 31515488, 32296183]; Lce1a2 [HuRI, IntAct; PMID 25416956, 29892012, 31515488, 32296183]; Lce1b [HuRI, IntAct; PMID 25416956, 29892012, 31515488, 32296183]; Lce1c [HuRI, IntAct; PMID 25416956, 29892012, 31515488, 32296183]; Lce1d [HuRI, IntAct; PMID 25416956, 29892012, 31515488, 32296183]; Lce1e [HuRI, IntAct; PMID 25416956, 29892012, 31515488, 32296183]; Lce1f [HuRI, IntAct; PMID 25416956, 29892012, 31515488, 32296183]; Lce1g [HuRI, IntAct; PMID 25416956, 29892012, 31515488, 32296183]
4. Binding partners, no direction known: Lce1i [HuRI, IntAct; PMID 25416956, 29892012, 31515488, 32296183]; Lce1k [HuRI, IntAct; PMID 25416956, 29892012, 31515488, 32296183]; Lce1l [HuRI, IntAct; PMID 25416956, 29892012, 31515488, 32296183]; Lce3a [HuRI, IntAct; PMID 25416956, 32296183]; Lce3b [HuRI, IntAct; PMID 25416956, 32296183]; Lce3c [HuRI, IntAct; PMID 25416956, 32296183]; Lce3d [HuRI, IntAct; PMID 25416956, 32296183]; Lce3e [HuRI, IntAct; PMID 25416956, 32296183]; Lce3f [HuRI, IntAct; PMID 25416956, 32296183]; Mapkbp1 [HuRI, IntAct; PMID 25416956, 32296183]; Nmu [HuRI, IntAct; PMID 25416956, 32296183]; Npdc1 [HuRI, IntAct; PMID 25416956, 32296183]; Ntaq1 [HuRI, IntAct; PMID 25416956, 32296183]; Ntn4 [HuRI, IntAct; PMID 21516116, 32296183]; Otx1 [HuRI, IntAct; PMID 25416956, 32296183]; Prkab2 [HuRI, IntAct; PMID 25416956, 32296183]; Psma1 [HuRI, IntAct; PMID 25416956, 32296183]; Ptpmt1 [HuRI, IntAct; PMID 25416956, 32296183]; Rnf111 [HuRI, IntAct; PMID 21516116, 25416956, 31515488]; Sdcbp [HuRI, IntAct; PMID 25416956, 32296183]; Smcp [HuRI, IntAct; PMID 25416956, 32296183]